# Benzoate degradation - Haloarcula hispanica N601
KEGG pathway hhn00362
Organism: Haloarcula hispanica N601 (Prokaryotes > Archaea > Methanobacteriota > Haloarcula)
The steps and any description are KEGG's general ones. This genome's genes are matched to them by orthology.
Class: Metabolism > Xenobiotics biodegradation and metabolism

[Reactions]
* 2-Oxo-2,3-dihydrofuran-5-acetate => 3-Oxoadipate. 2-Oxo-2,3-dihydrofuran-5-acetate + H2O <=> 3-Oxoadipate (R02991, EC 3.1.1.24). Catalysed by 3-oxoadipate enol-lactonase: HISP_15170.
* Catechol => 2-Hydroxymuconate semialdehyde. Catechol + Oxygen <=> 2-Hydroxymuconate semialdehyde (R00816, EC 1.13.11.2). Catalysed by catechol 2,3-dioxygenase: HISP_09010.
* 3-Oxoadipyl-CoA => Succinyl-CoA + Acetyl-CoA. Succinyl-CoA + Acetyl-CoA <=> CoA + 3-Oxoadipyl-CoA (R00829, EC 2.3.1.16). Catalysed by acetyl-CoA acyltransferase: HISP_00555, HISP_16995.
* 3-Oxopimeloyl-CoA => Glutaryl-CoA. 3-Oxopimeloyl-CoA + CoA <=> Glutaryl-CoA + Acetyl-CoA (R05586, EC 2.3.1.16). Catalysed by acetyl-CoA acyltransferase: HISP_00555, HISP_16995.
* Glutaryl-CoA => Crotonoyl-CoA. Glutaryl-CoA + Electron-transferring flavoprotein <=> Crotonoyl-CoA + Reduced electron-transferring flavoprotein + CO2 (R02488, EC 1.3.8.6). Catalysed by glutaryl-CoA dehydrogenase: HISP_12635.
* (S)-3-Hydroxybutanoyl-CoA => Acetoacetyl-CoA. (S)-3-Hydroxybutanoyl-CoA + NADP+ <=> Acetoacetyl-CoA + NADPH + H+ (R01976, EC 1.1.1.157). Catalysed by 3-hydroxybutyryl-CoA dehydrogenase: HISP_05185, HISP_07250, HISP_16990.
* Acetoacetyl-CoA => Acetyl-CoA. 2 Acetyl-CoA <=> CoA + Acetoacetyl-CoA (R00238, EC 2.3.1.16, 2.3.1.9). Catalysed by acetyl-CoA C-acetyltransferase: HISP_03695, HISP_07975, HISP_07830, HISP_17005, HISP_17150; acetyl-CoA acyltransferase: HISP_00555, HISP_16995.
* 3-Sulfocatechol => 2-Hydroxymuconate. 3-Sulfocatechol + Oxygen + H2O <=> 2-Hydroxymuconate + Sulfite (R07795, EC 1.13.11.2). Catalysed by catechol 2,3-dioxygenase: HISP_09010.
